AGORA2 Rothia mucilaginosa M508: Tryptophan metabolism
Organism: Rothia mucilaginosa M508
12 reactions and 16 genes.

1. Acetyl Coenzyme A C-Acetyltransferase (ACACT1r), EC 2.3.1.9
   2 Acetyl-CoA ⇌ Acetoacetyl-CoA + CoA  (cytosol)
   Genes: WP_052298989.1
   Rhea 21039; KEGG R00238; MetaNetX MNXR95194

2. 2-Aminomuconate Reductase (AMCOXO), EC 1.5.1.-
   2-aminomuconate(2-) + H2O + H+ + NADPH → 2-oxoadipate(2-) + NADP+ + Ammonium  (cytosol)
   Genes: WP_005506590.1
   KEGG R01938; MetaNetX MNXR95807

3. anthranilate synthase (ANS), EC 4.1.3.27
   chorismate + L-glutamine → anthranilate + L-glutamate + H+ + Pyruvate  (cytosol)
   Genes: 563033.4.1066_1.peg or 563033.4.1775_2.peg
   MetaNetX MNXR32743

4. anthranilate phosphoribosyltransferase (ANPRT), EC 2.4.2.18
   anthranilate + 5-Phospho-alpha-D-ribose 1-diphosphate → Diphosphate + N-(5-Phospho-D-ribosyl)anthranilate  (cytosol)
   Genes: 563033.4.962_5.peg
   MetaNetX MNXR68365

5. phosphoribosylanthranilate isomerase (PRAI), EC 5.3.1.24
   N-(5-Phospho-D-ribosyl)anthranilate ⇌ 1-(2-Carboxyphenylamino)-1-deoxy-D-ribulose 5-phosphate  (cytosol)
   Genes: 563033.4.1543_7.peg
   MetaNetX MNXR4422

6. indole-3-glycerol-phosphate synthase (IGPS), EC 4.1.1.48
   1-(2-Carboxyphenylamino)-1-deoxy-D-ribulose 5-phosphate + H+ → C-(3-Indolyl)-glycerol 3-phosphate + CO2 + H2O  (cytosol)
   Genes: 563033.4.1065_9.peg
   MetaNetX MNXR3091

7. tryptophan synthase (indoleglycerol phosphate) (TRPS1), EC 4.2.1.20
   C-(3-Indolyl)-glycerol 3-phosphate + L-serine → Glyceraldehyde 3-phosphate + H2O + L-tryptophan  (cytosol)
   Genes: 563033.4.768_11.peg or 563033.4.769_10.peg
   MetaNetX MNXR7565

8. (1S,2R)-1-C-(indol-3-yl)glycerol 3-phosphate (TRPS3r), EC 4.2.1.20
   C-(3-Indolyl)-glycerol 3-phosphate ⇌ Glyceraldehyde 3-phosphate + Indole  (cytosol)
   Genes: (HMPREF0737_RS03950 and HMPREF0737_RS03945) or HMPREF0737_RS03050
   MetaNetX MNXR9546

9. tryptophan synthase (indole) (TRPS2), EC 4.2.1.122, 4.2.1.20
   Indole + L-serine → H2O + L-tryptophan  (cytosol)
   Genes: (HMPREF0737_RS03950 and HMPREF0737_RS03945) or HMPREF0737_RS03050

10. anthranilate synthase 2 (ANS2), EC 4.1.3.27
   chorismate + Ammonium → anthranilate + H2O + H+ + Pyruvate  (cytosol)
   Genes: HMPREF0737_RS05405 and HMPREF0737_RS09055
   MetaNetX MNXR81688

11. 5-(2-Formylethyl)-4,6-dihydroxypicolinate: NADP+ Oxidoreductase (FEDHPNTOR)
   5-(beta-Formylethyl)-4,6-dihydroxypicolinate + H2O + NADP+ ⇌ 5-(beta-Carboxyethyl)-4,6-dihydroxypicolinate + 2 H+ + NADPH  (cytosol)
   Genes: WP_005504842.1 or HMPREF0737_RS02030

12. 5-(2-Formylethyl)-4,6-dihydroxypicolinate: NAD+ Oxidoreductase (FEDHPOR)
   5-(beta-Formylethyl)-4,6-dihydroxypicolinate + H2O + NAD+ ⇌ 5-(beta-Carboxyethyl)-4,6-dihydroxypicolinate + 2 H+ + NADH  (cytosol)
   Genes: WP_005504842.1 or HMPREF0737_RS02030

Genes: WP_052298989.1, WP_005506590.1, 563033.4.962_5.peg, 563033.4.1066_1.peg, 563033.4.1775_2.peg, HMPREF0737_RS05405, HMPREF0737_RS09055, WP_005504842.1, HMPREF0737_RS02030, 563033.4.1065_9.peg, 563033.4.1543_7.peg, 563033.4.768_11.peg, 563033.4.769_10.peg, HMPREF0737_RS03950, HMPREF0737_RS03945, HMPREF0737_RS03050